Tricarboxylic acid cycle in Salipaludibacillus aurantiacus

Class: Carbohydrate metabolism. Proteins placed by automatic annotation (unreviewed entries).

Sub-pathway: (S)-malate from fumarate
Step 1 of 1: fumarate hydratase (EC 4.2.1.2). Genes: fumC (SAMN05518684_10176, A0A1H9NZ87)
  (S)-malate = fumarate + H2O [RHEA:12460]

Sub-pathway: oxaloacetate from (S)-malate (quinone route)
Step 1 of 1: malate dehydrogenase (quinone) (EC 1.1.5.4). Genes: mqo (SAMN05518684_10217, A0A1H9Q2Q7)
  (S)-malate + a quinone = a quinol + oxaloacetate [RHEA:46012]

Sub-pathway: isocitrate from oxaloacetate
Step 1 of 2: citrate synthase (unknown stereospecificity) (EC 2.3.3.16); citrate (Si)-synthase (EC 2.3.3.1). Genes: SAMN05518684_10514 (A0A1H9SXC6)
  oxaloacetate + acetyl-CoA + H2O = citrate + CoA + H(+) [RHEA:16845]
Step 2 of 2: aconitate hydratase (EC 4.2.1.3). Genes: SAMN05518684_105323 (A0A1H9TG71), SAMN05518684_11630 (A0A1H9WCR3)
  citrate = D-threo-isocitrate [RHEA:10336]

Sub-pathway: succinate from succinyl-CoA (ligase route)
Step 1 of 1: succinate--CoA ligase (ADP-forming) (EC 6.2.1.5); succinate--CoA ligase (GDP-forming) (EC 6.2.1.4). Genes: sucD (SAMN05518684_102280, A0A1H9QM80), sucC (SAMN05518684_102281, A0A1H9QMA4)
  succinate + ATP + CoA = succinyl-CoA + ADP + phosphate [RHEA:17661]
  GTP + succinate + CoA = succinyl-CoA + GDP + phosphate [RHEA:22120]
